RNA processing > messenger ribonucleoparticle (mRNP) export > TREX-2 mRNP trafficking complex > centrin component CEN1/2
Punica granatum, MapMan bin assignment (PLAZA 5.0)

Identifier: 16.10.2.3
Parent bin: RNA processing > messenger ribonucleoparticle (mRNP) export > TREX-2 mRNP trafficking complex

Genes assigned to this bin (1):
- PGR102G1883
